One subsystem of AGORA2 uncultured Anaerotruncus sp ERR1022410, a genome-scale metabolic model of uncultured Anaerotruncus sp ERR1022410, version 2.01: 21 reactions and 24 genes.

1. amidase, EC 3.5.1.4
   4-Guanidinobutanamide + H2O → 4-Guanidinobutanoate + Ammonium  (cytosol)
   Genes: uncultured_Anaerotruncus_sp_ERR1022410.RAST.CDS.2235 or uncultured_Anaerotruncus_sp_ERR1022410.RAST.CDS.1177

2. amidase, EC 3.5.1.4
   H2O + 2-Phenylacetamide → Ammonium + phenylacetate  (cytosol)
   Genes: uncultured_Anaerotruncus_sp_ERR1022410.RAST.CDS.1177 or uncultured_Anaerotruncus_sp_ERR1022410.RAST.CDS.2235

3. amidase, EC 3.5.1.4
   Acetamide + H2O → Acetate + Ammonium  (cytosol)
   Genes: uncultured_Anaerotruncus_sp_ERR1022410.RAST.CDS.2235 or uncultured_Anaerotruncus_sp_ERR1022410.RAST.CDS.1177

4. amidase, EC 3.5.1.4
   Acrylamide + H2O → acrylate + Ammonium  (cytosol)
   Genes: uncultured_Anaerotruncus_sp_ERR1022410.RAST.CDS.2235 or uncultured_Anaerotruncus_sp_ERR1022410.RAST.CDS.1177

5. arginine decarboxylase, EC 4.1.1.19
   L-arginine + H+ → agmatinium(2+) + CO2  (cytosol)
   Genes: uncultured_Anaerotruncus_sp_ERR1022410.RAST.CDS.5629

6. Agmantine deiminase, EC 3.5.3.12
   agmatinium(2+) + H2O → N-Carbamoylputrescine + Ammonium  (cytosol)
   Genes: uncultured_Anaerotruncus_sp_ERR1022410.RAST.CDS.1176

7. N-Carbamoylputrescine amidase, EC 3.5.1.53
   H2O + 2 H+ + N-Carbamoylputrescine → CO2 + Ammonium + Putrescine  (cytosol)
   Genes: uncultured_Anaerotruncus_sp_ERR1022410.RAST.CDS.1177

8. carboxyspermidine:NADP+ oxidoreductase, EC 1.5.1.43
   L-Aspartate 4-semialdehyde + NADPH + Putrescine ⇌ Carboxyspermidine + H2O + NADP+  (cytosol)
   Genes: uncultured_Anaerotruncus_sp_ERR1022410.RAST.CDS.5211

9. carboxyspermidine decarboxylase, EC 4.1.1, 4.1.1.96
   Carboxyspermidine + 2 H+ → CO2 + Spermidine  (cytosol)
   Genes: uncultured_Anaerotruncus_sp_ERR1022410.RAST.CDS.7088

10. Creatinine iminohydrolase
   creatinine + H2O + H+ ⇌ N-Methylhydantoin + Ammonium  (cytosol)
   Genes: uncultured_Anaerotruncus_sp_ERR1022410.RAST.CDS.3968

11. 2-dehydro-3-deoxy-phosphogluconate aldolase, EC 4.1.2.14
   4-hydroxy-2-oxoglutarate(2-) ⇌ glyoxylate + Pyruvate  (cytosol)
   Genes: uncultured_Anaerotruncus_sp_ERR1022410.RAST.CDS.3231 and uncultured_Anaerotruncus_sp_ERR1022410.RAST.CDS.3231

12. methylthioadenosine nucleosidase, EC 3.2.2.16
   5-Methylthioadenosine + H2O → 5-Methylthio-D-ribose + Adenine  (cytosol)
   Genes: (uncultured_Anaerotruncus_sp_ERR1022410.RAST.CDS.1989 or uncultured_Anaerotruncus_sp_ERR1022410.RAST.CDS.6653 or uncultured_Anaerotruncus_sp_ERR1022410.RAST.CDS.5258) and (uncultured_Anaerotruncus_sp_ERR1022410.RAST.CDS.5258 or uncultured_Anaerotruncus_sp_ERR1022410.RAST.CDS.6653 or uncultured_Anaerotruncus_sp_ERR1022410.RAST.CDS.1989)

13. 5-Methylthioribose-1-Phosphate Isomerase, EC 5.3.1.23
   5-Methylthio-5-deoxy-D-ribose 1-phosphate ⇌ 5-Methylthio-5-deoxy-D-ribulose 1-phosphate  (cytosol)
   Genes: uncultured_Anaerotruncus_sp_ERR1022410.RAST.CDS.6480

14. ornithine cyclodeaminase, EC 4.3.1.12
   Ornithine → Ammonium + L-proline  (cytosol)
   Genes: uncultured_Anaerotruncus_sp_ERR1022410.RAST.CDS.6549

15. L-ProlineNADP+ 5-oxidoreductase, EC 1.5.1.2
   NADP+ + L-proline ⇌ 1-Pyrroline-5-carboxylate + 2 H+ + NADPH  (cytosol)
   Genes: uncultured_Anaerotruncus_sp_ERR1022410.RAST.CDS.7703 or uncultured_Anaerotruncus_sp_ERR1022410.RAST.CDS.3121 or uncultured_Anaerotruncus_sp_ERR1022410.RAST.CDS.3696

16. L-ProlineNAD+ 5-Oxidoreductase, EC 1.5.1.2, 1.5.99.8
   NAD+ + L-proline → 1-Pyrroline-5-carboxylate + 2 H+ + NADH  (cytosol)
   Genes: uncultured_Anaerotruncus_sp_ERR1022410.RAST.CDS.7703 or uncultured_Anaerotruncus_sp_ERR1022410.RAST.CDS.3696 or uncultured_Anaerotruncus_sp_ERR1022410.RAST.CDS.3121

17. Proline Dehydrogenase, EC 1.5.-.-, 1.5.99.8
   FAD + L-proline → 1-Pyrroline-5-carboxylate + FADH2 + H+  (cytosol)
   Genes: uncultured_Anaerotruncus_sp_ERR1022410.RAST.CDS.5793 or uncultured_Anaerotruncus_sp_ERR1022410.RAST.CDS.2401

18. ornithine transaminase, EC 2.6.1.13
   2-Oxoglutarate + Ornithine → L-Glutamate 5-semialdehyde + L-glutamate  (cytosol)
   Genes: uncultured_Anaerotruncus_sp_ERR1022410.RAST.CDS.2205

19. Glutamate-5-semialdehyde dehydrogenase, reversible, EC 1.2.1.41
   L-Glutamate 5-phosphate + H+ + NADPH ⇌ L-Glutamate 5-semialdehyde + NADP+ + phosphate  (cytosol)
   Genes: uncultured_Anaerotruncus_sp_ERR1022410.RAST.CDS.3643 or uncultured_Anaerotruncus_sp_ERR1022410.RAST.CDS.6698

20. glutamate 5-kinase, EC 2.7.2.11
   ATP + L-glutamate → ADP + L-Glutamate 5-phosphate  (cytosol)
   Genes: uncultured_Anaerotruncus_sp_ERR1022410.RAST.CDS.6697 or uncultured_Anaerotruncus_sp_ERR1022410.RAST.CDS.3644

21. N-succinyl-L-ornithine transcarbamylase, EC 2.1.3.11
   Carbamoyl phosphate + N2-Succinyl-L-ornithine → phosphate + N-succinyl-L-citrulline  (cytosol)
   Genes: uncultured_Anaerotruncus_sp_ERR1022410.RAST.CDS.3642

Subsystem: Arginine and proline metabolism